Entner-Doudoroff pathway in Arsenicicoccus oral taxon 190 F0371

Genome GCF_001189535.1 (Actinomycetota); 1 of 1 orthologous groups present.

- Eda, 2-keto-3-deoxy-6-phosphogluconate aldolase (COG0800; EC 4.1.2.14): ADJ73_RS10280 (WP_050348190.1, 212 aa)
  2-dehydro-3-deoxy-6-phospho-D-gluconate = D-glyceraldehyde 3-phosphate + pyruvate
